Reactions with no subsystem in unclassified Muribaculaceae (metagenomic species pangenome msp_0684) (part 1 of 3)
Subsystem of Gut microbiome atlas model msp_0684, a genome-scale metabolic model of unclassified Muribaculaceae (metagenomic species pangenome msp_0684). It holds 531 reactions.

1. Raffinose:raffinose alpha-D-galactosyltransferase, EC 2.4.1.166
   2 Melitose <=> Sucrose + 1F-alpha-D-Galactosylraffinose  (cytosol)

2. Triphosphate phosphohydrolase, EC 3.6.1.25, 3.6.1.1
   Phosphate + PPi => H2O + Triphosphate  (cytosol)

3. adenylate kinase (Inorganic triphosphate), EC 2.7.4.3
   AMP + H+ + Triphosphate <=> ADP + PPi  (cytosol)

4. Adenosine 3',5'-bisphosphate 3'(2')-phosphohydrolase, EC 3.1.3.7
   H2O + Adenosine 3-5-bisphosphate => Phosphate + AMP + H+  (cytosol)

5. Acetyl-CoA:glycine C-acetyltransferase, EC 2.3.1.29
   CoA + 2-Amino-acetoacetate => Acetyl-CoA + Glycine  (cytosol)

6. Acetyl-CoA:citrate CoA-transferase, EC 2.8.3.10
   Acetyl-CoA + Citrate <=> Acetate + (3S)-Citryl-CoA  (cytosol)

7. acetyl-[acyl-carrier-protein]: malonateS-[acyl-carrier-protein]transferase, EC 2.3.1.187
   Malonate + Acetyl-ACP <=> Acetate + Malonyl-acyl-carrierprotein-  (cytosol)

8. Acetyl-CoA:maltose O-acetyltransferase, EC 2.3.1.79
   Acetyl-CoA + Maltose => CoA + Acetyl-maltose  (cytosol)

9. Acetyl-CoA:chloramphenicol O3-acetyltransferase, EC 2.3.1.28
   Acetyl-CoA + Chloramphenicol => CoA + Chloramphenicol 3-acetate  (cytosol)

10. Acyl-CoA:beta-D-galactoside 6-acetyltransferase, EC 2.3.1.18
   Acetyl-CoA + beta-D-Galactoside => CoA + 6-Acetyl-beta-D-galactoside  (cytosol)

11. D-glucose O-acetyltransferase, EC 2.3.1.79
   Acetyl-CoA + D-Glucose => CoA + 6-Acetyl-D-glucose  (cytosol)

12. Spermidine acetyltransferase (N8), EC 2.3.1.57
   Acetyl-CoA + Spermidine => CoA + H+ + N8-Acetylspermidine  (cytosol)

13. Spermidine acetyltransferase (spermine), EC 2.3.1.57
   2 Acetyl-CoA + Spermine => 2 CoA + 2 H+ + N1,N12-Diacetylspermine  (cytosol)

14. acetyl-CoA:phosphinothricin N-acetyltransferase, EC 2.3.1.183
   Acetyl-CoA + Phosphinothricin <=> CoA + N-Acetylphinothricin  (cytosol)

15. Biomass_Bacteria
   54.613 H2O + 59.98 ATP + 0.001787 NAD + 4.5e-05 NADH + 0.000335 NADPH + 0.000112 NADP + 0.000168 CoA + 0.01128 NH3 + 0.000223 FAD + 0.000223 Pyridoxal phosphate + 0.000223 S-Adenosyl-L-methionine + 0.000279 Acetyl-CoA + 0.2557 L-Glutamate + 0.000223 Heme + 0.003008 Mn2+ + 0.5953 Glycine + 0.003008 Zn2+ + 0.4991 L-Alanine + 0.2091 GTP + 0.3334 L-Lysine + 0.2342 L-Aspartate + 0.000223 GSH + 0.00376 Sulfate + 0.2874 L-Arginine + 0.1298 CTP + 0.2557 L-Glutamine + 0.2097 L-Serine + 0.000223 TPP + 0.003008 Cu2+ + 0.1493 L-Methionine + 0.1401 UTP + 0.004512 Ca2+ + 0.05523 L-Tryptophan + 0.18 L-Phenylalanine + 0.134 L-Tyrosine + 3.1e-05 Malonyl-CoA + 9.8e-05 Succinyl-CoA + 0.08899 L-Cysteine + 0.000223 Tetrahydrofolate + 0.004512 Cl- + 0.4378 L-Leucine + 0.02481 dATP + 0.03327 Putrescine + 0.0921 L-Histidine + 0.000223 5-10-Methylenetetrahydrofolate + 0.2148 L-Proline + 0.2342 L-Asparagine + 0.003008 Co2+ + 0.4119 L-Valine + 0.2465 L-Threonine + 0.000223 10-Formyltetrahydrofolate + 0.000223 Chorismate + 0.000223 Riboflavin + 0.02561 dGTP + 0.007519 Mg + 0.006744 Spermidine + 0.2823 L-Isoleucine + 0.000223 5-Methyltetrahydrofolate + 0.02561 dCTP + 0.02481 TTP + 0.000223 Siroheme + 5.5e-05 Bactoprenyl diphosphate + 0.006767 Fe2+ + 0.006767 fe3 + 0.001345 two linked disacharide tripeptide murein units (uncrosslinked, middle of chain) + 0.000605 two disacharide linked murein units, tripeptide crosslinked tetrapeptide (A2pm->D-ala) (middle of chain) + 0.005381 two linked disacharide tetrapeptide murein units (uncrosslinked, middle of chain) + 0.005448 two disacharide linked murein units, tetrapeptide corsslinked tetrapeptide (A2pm->D-ala) (middle of chain) + 0.000673 three disacharide linked murein units (tetrapeptide crosslinked tetrapeptide (A2pm->D-ala) & tetrapeptide corsslinked tetrapeptide (A2pm->D-ala)) (middle of chain) => 59.81 ADP + 58.8062 Phosphate + 0.7498 PPi + 59.81 H+ + Biomass  (cytosol)

16. Glycodeoxycholate amidohydrolase, EC 3.5.1.24
   H2O + Glycodeoxycholate <=> Glycine + Deoxycholate  (cytosol)

17. glycine-cleavage complex (lipoamide), mitochondrial, EC 1.4.4.2
   Glycine + H+ + Lipoamide <=> CO2 + S-aminomethyldihydrolipoamide  (cytosol)

18. glycine-cleavage system (lipoamide) irreversible, mitochondrial, EC 2.1.2.10
   Tetrahydrofolate + S-aminomethyldihydrolipoamide <=> NH3 + 5-10-Methylenetetrahydrofolate + Dihydrolipoamide  (cytosol)

19. 5-Methyltetrahyfrofolate:(acceptor) oxidoreductase, EC 1.5.1.20, 1.7.99.5
   5-10-Methylenetetrahydrofolate + FADH2 <=> FAD + 5-Methyltetrahydrofolate  (cytosol)

20. 5,10-Methylenetetrahydrofolate:tRNA-UpsiC, EC 2.1.1.74
   5-10-Methylenetetrahydrofolate + FADH2 + tRNA UpsiC => FAD + Tetrahydrofolate + tRNA TpsiC  (cytosol)

21. 5,6,7,8-Tetrahydrofolate:NAD+ oxidoreductase, EC 1.5.1.3
   NAD + Tetrahydrofolate => NADH + 3 H+ + Folate  (cytosol)

22. 5,6,7,8-Tetrahydrofolate:NADP+ oxidoreductase, EC 1.5.1.3
   NADP + Tetrahydrofolate => NADPH + 3 H+ + Folate  (cytosol)

23. TMDSf, EC 2.1.1.45
   5-10-Methylenetetrahydrofolate + dUMP + FMNH2 <=> FMN + Tetrahydrofolate + dTMP  (cytosol)

24. PDH2, EC 1.2.7.1
   CoA + Pyruvate + FMN + H+ => CO2 + Acetyl-CoA + FMNH2  (cytosol)

25. Dihydrolipoamide:NAD+ oxidoreductase, EC 1.8.1.4
   NAD + Dihydrolipoamide <=> NADH + H+ + Lipoamide  (cytosol)

26. thiazole phosphate synthesis (xylulose 5-phosphate), yeast-specific
   Glycine + H+ + L-Cysteine + D-Xylulose5-phosphate + O-Acetyl-L-homoserine => 3 H2O + CO2 + NH3 + Pyruvate + Acetate + GABA + 4-Methyl-5--2-phosphoethyl-thiazole  (cytosol)

27. Cystathionine L-homocysteine-lyase (deaminating), EC 4.4.1.8
   H2O + Cystathionine <=> NH3 + Pyruvate + Homocysteine  (cytosol)

28. 2-Acetolactate pyruvate-lyase (carboxylating), EC 2.2.1.6
   TPP + ALCTT <=> Pyruvate + 2-Hydroxyethyl-ThPP  (cytosol)

29. rxn05938, EC 1.2.7.1
   CoA + Pyruvate + Oxidizedferredoxin => CO2 + Acetyl-CoA + H+ + Reducedferredoxin  (cytosol)

30. L-Glutamate:ferredoxin oxidoreductase (transaminating), EC 1.4.7.1
   2 L-Glutamate + Oxidizedferredoxin <=> 2-Oxoglutarate + L-Glutamine + 2 H+ + Reducedferredoxin  (cytosol)

31. 4-Hydroxy-L-glutamate:2-oxoglutarate aminotransferase, EC 2.6.1.23, 2.6.1.1
   2-Oxoglutarate + 4-Hydroxy-L-glutamate <=> L-Glutamate + 4-Hydroxy-2-oxoglutarate  (cytosol)

32. 10-Formyltetrahydrofolate:L-glutamate ligase (ADP-forming), EC 6.3.2.12, 6.3.2.17
   ATP + L-Glutamate + 10-Formyltetrahydrofolate => ADP + Phosphate + H+ + 10-Formyl-THF-L-glutamate  (cytosol)

33. 10-Formyltetrahydrofolyl L-glutamate:L-glutamate gamma-ligase, EC 6.3.2.17
   ATP + L-Glutamate + 10-Formyl-THF-L-glutamate => ADP + Phosphate + H+ + 10-Formyl-THF-polyglutamate  (cytosol)

34. 2-oxoglutarate synthase (rev), EC 1.2.7.3
   CO2 + H+ + Succinyl-CoA + Reducedferredoxin <=> CoA + 2-Oxoglutarate + Oxidizedferredoxin  (cytosol)

35. rxn11732, EC 1.1.1.95
   NADH + 2-Oxoglutarate + H+ => NAD + 2-Hydroxyglutarate  (cytosol)

36. Ferredoxin:NADP+ oxidoreductase, EC 1.18.1.2
   NADP + H+ + Reducedferredoxin <=> NADPH + Oxidizedferredoxin  (cytosol)

37. 2-oxobutanoate:ferredoxin 2-oxidoreductase (CoA-propionylating), EC 1.2.7.1, 1.2.7.2
   CoA + 2-Oxobutyrate + Oxidizedferredoxin <=> CO2 + H+ + Propionyl-CoA + Reducedferredoxin  (cytosol)

38. rxn90004, EC 2.7.1.40
   Pyruvate + dCTP <=> Phosphoenolpyruvate + dCDP  (cytosol)

39. CTP:pyruvate O2-phosphotransferase, EC 2.7.1.40
   Phosphoenolpyruvate + CDP => Pyruvate + CTP  (cytosol)

40. rxn90005, EC 2.7.1.40
   Pyruvate + TTP <=> Phosphoenolpyruvate + dTDP  (cytosol)

41. UTP:pyruvate O2-phosphotransferase, EC 2.7.1.40
   UDP + Phosphoenolpyruvate => Pyruvate + UTP  (cytosol)

42. UTP:D-fructose-6-phosphate 1-phosphotransferase, EC 2.7.1.11
   UTP + D-fructose-6-phosphate => UDP + D-fructose-1,6-bisphosphate  (cytosol)

43. UTP:Sedoheptulose 7-phosphate 1-phosphotransferase, EC 2.7.1.11
   UTP + Sedoheptulose7-phosphate => UDP + Sedoheptulose 1,7-bisphosphate  (cytosol)

44. UDP-N-acetylglucosamine diphosphorylase, EC 2.7.7.23
   UTP + N-Acetyl-D-glucosamine1-phosphate <=> PPi + UDP-N-acetyl-D-galactosamine  (cytosol)

45. UDP-N-acetyl-D-galactosamine:D-glucuronyl-N-acetyl-1,3-beta-D-, EC 2.4.1.175
   UDP-N-acetyl-D-galactosamine + D-Glucuronyl-N-acetyl-1,3-beta-D-galactosaminylproteoglycan <=> UDP + N-Acetyl-beta-D-galactosaminyl-1,4-beta-D-glucuronyl-N-acetyl-1,3- beta-D-galactosaminylproteoglycan  (cytosol)

46. UDP-N-acetyl-D-galactosamine pyrophosphohydrolase (periplasm), EC 3.6.1.45
   H2O + UDP-N-acetyl-D-galactosamine => UMP + N-Acetyl-D-galactosamine 1-phosphate  (cytosol)

47. UDPMurAc(oyl-L-Ala-D-gamma-Glu-L-Lys-D-Ala-D-Ala):undecaprenyl-, EC 2.7.8.13
   Undecaprenylphosphate + UDP-N-acetylmuramoyl-L-alanyl-D-glutamyl-L-lysyl-D-alanyl-D-alanine <=> UMP + N-acetylmuramoyl-L-alanyl-D-glutamyl-L-lysyl-D-alanyl-D-alanine-diphosphoundecaprenol  (cytosol)

48. UDP-N-acetylglucosamine-N-acetylmuramyl-(pentapeptide)pyrophosphoryl-undecaprenol N-acetylglucosamine transferase, EC 2.4.1.227
   UDP-N-acetylglucosamine + N-acetylmuramoyl-L-alanyl-D-glutamyl-L-lysyl-D-alanyl-D-alanine-diphosphoundecaprenol <=> UDP + Undecaprenyl-diphospho-N-acetylmuramoyl-(N-acetylglucosamine)-L-alanyl-D-glutamyl-L-lysyl-D-alanyl-D-alanine  (cytosol)

49. Undecaprenyl-diphospho-N-acetylmuramoyl-(N-acetylglucosamine)-, EC 6.3.1.2
   ATP + NH3 + Undecaprenyl-diphospho-N-acetylmuramoyl-(N-acetylglucosamine)-L-alanyl-D-glutamyl-L-lysyl-D-alanyl-D-alanine => ADP + Phosphate + H+ + Undecaprenyl-diphospho-N-acetylmuramoyl-(N-acetylglucosamine)-L-alanyl-D-glutaminyl-L-lysyl-D-alanyl-D-alanine  (cytosol)

50. N-acetyl-D-galactosamine 1-phosphatase (periplasm), EC 3.1.3.10
   H2O + N-Acetyl-D-galactosamine 1-phosphate => Phosphate + H+ + N-Acetyl-D-chondrosamine  (cytosol)

51. ITP:pyruvate O2-phosphotransferase, EC 2.7.1.40
   Phosphoenolpyruvate + IDP => Pyruvate + ITP  (cytosol)

52. ITP:D-fructose-6-phosphate 1-phosphotransferase, EC 2.7.1.11
   ITP + D-fructose-6-phosphate => IDP + D-fructose-1,6-bisphosphate  (cytosol)

53. adentylate kinase (ITP), EC 2.7.4.3
   AMP + ITP <=> ADP + IDP  (cytosol)

54. ITP:Sedoheptulose 7-phosphate 1-phosphotransferase, EC 2.7.1.11
   ITP + Sedoheptulose7-phosphate => IDP + Sedoheptulose 1,7-bisphosphate  (cytosol)

55. N-Acylneuraminate 9-phosphate pyruvate-lyase, EC 2.5.1.57
   H2O + Phosphoenolpyruvate + N-Acyl-D-mannosamine 6-phosphate => Phosphate + H+ + N-Acylneuraminate 9-phosphate  (cytosol)

56. CTP:D-fructose-6-phosphate 1-phosphotransferase, EC 2.7.1.11
   CTP + D-fructose-6-phosphate => CDP + D-fructose-1,6-bisphosphate  (cytosol)

57. CTP:Sedoheptulose 7-phosphate 1-phosphotransferase, EC 2.7.1.11
   CTP + Sedoheptulose7-phosphate => CDP + Sedoheptulose 1,7-bisphosphate  (cytosol)

58. CTP:N-acylneuraminate cytidylyltransferase, EC 2.7.7.43
   CTP + N-Acylneuraminate => PPi + CMP-N-acylneuraminate  (cytosol)

59. CDP-diacylglycerol synthetase (n-C12:0), EC 2.7.7.41
   CTP + 1,2-didodecanoyl-sn-glycerol 3-phosphate <=> PPi + CDP-1,2-didodecanoylglycerol  (cytosol)

60. Phosphatidylglycerol synthase (n-C12:0), EC 2.7.8.5
   Glycerol-3-phosphate + CDP-1,2-didodecanoylglycerol <=> CMP + Phosphatidylglycerophosphate didodecanoyl  (cytosol)

61. Phosphatidylserine syntase (n-C12:0), EC 2.7.8.8
   L-Serine + CDP-1,2-didodecanoylglycerol => CMP + H+ + phosphatidylserine didodecanoyl  (cytosol)

62. Phosphatidylserine decarboxylase (n-C12:0), EC 4.1.1.65
   2 H+ + phosphatidylserine didodecanoyl <=> CO2 + phosphatidylethanolamine didodecanoyl  (cytosol)

63. Phospholipase A1 (phosphatidylethanolamine, n-C12:0) (periplasm), EC 3.1.1.32
   H2O + phosphatidylethanolamine didodecanoyl => H+ + ddca + 2-Acyl-sn-glycero-3-phosphoethanolamine dodecanoyl  (cytosol)

64. 2-acyl-glycerophospho-ethanolamine acyltransferase (n-C12:0), EC 2.3.1.40
   ATP + H+ + ddca + 2-Acyl-sn-glycero-3-phosphoethanolamine dodecanoyl => PPi + AMP + phosphatidylethanolamine didodecanoyl  (cytosol)

65. Phospholipase A2 (phosphatidylethanolamine, n-C12:0) (periplasm), EC 3.1.1.4
   H2O + phosphatidylethanolamine didodecanoyl => H+ + ddca + 1-Acyl-sn-glycero-3-phosphoethanolamine dodecanoyl  (cytosol)

66. 2-acyl-glycerophospho-glycerol acyltransferase (n-C12:0), EC 2.3.1.40
   ATP + H+ + ddca + 2-Acyl-sn-glycero-3-phosphoglycerol dodecanoyl => PPi + AMP + Phosphatidylglycerol didodecanoyl  (cytosol)

67. Phospholipase A1 (phosphatidylglycerol, n-C12:0) (periplasm), EC 3.1.1.32
   H2O + Phosphatidylglycerol didodecanoyl => H+ + ddca + 2-Acyl-sn-glycero-3-phosphoglycerol dodecanoyl  (cytosol)

68. acyl-[acyl-carrier-protein] synthetase  (n-C12:0), EC 6.2.1.20
   ATP + H+ + ddca + ACP <=> PPi + AMP + Dodecanoyl-ACP  (cytosol)

69. 1-tetradecanoyl-sn-glycerol 3-phosphate O-acyltransferase (n-C12:0), EC 2.3.1.51
   Dodecanoyl-ACP + 1-dodecanoyl-sn-glycerol 3-phosphate => ACP + 1,2-didodecanoyl-sn-glycerol 3-phosphate  (cytosol)

70. acyl-[acyl-carrier-protein] synthetase (n-C14:0), EC 6.2.1.20
   ATP + H+ + Myristic acid + ACP <=> PPi + AMP + Myristoyl-ACP  (cytosol)

71. 1-tetradecanoyl-sn-glycerol 3-phosphate O-acyltransferase (n-C14:0), EC 2.3.1.51
   Myristoyl-ACP + 1-tetradecanoyl-sn-glycerol 3-phosphate => ACP + 1,2-ditetradecanoyl-sn-glycerol 3-phosphate  (cytosol)

72. acyl-[acyl-carrier-protein] synthetase  (n-C14:1), EC 6.2.1.20
   ATP + H+ + ACP + tetradecenoate <=> PPi + AMP + Tetradecenoyl-ACP  (cytosol)

73. 1-tetradec-7-enoyl-sn-glycerol 3-phosphate O-acyltransferase (n-C14:1), EC 2.3.1.51
   Tetradecenoyl-ACP + 1-tetradec-7-enoyl-sn-glycerol 3-phosphate <=> ACP + 1,2-ditetradec-7-enoyl-sn-glycerol 3-phosphate  (cytosol)

74. acyl-[acyl-carrier-protein] synthetase  (n-C16:0), EC 6.2.1.20
   ATP + H+ + Palmitate + ACP <=> PPi + AMP + Palmitoyl-ACP  (cytosol)

75. 1-hexadecanoyl-sn-glycerol 3-phosphate O-acyltransferase (n-C16:0), EC 2.3.1.51
   Palmitoyl-ACP + 1-hexadecanoyl-sn-glycerol 3-phosphate => ACP + 1,2-dihexadecanoyl-sn-glycerol 3-phosphate  (cytosol)

76. acyl-[acyl-carrier-protein] synthetase  (n-C16:1), EC 6.2.1.20
   ATP + H+ + ACP + hexadecenoate <=> PPi + AMP + Hexadecenoyl-ACP  (cytosol)

77. 1-hexadec-7-enoyl-sn-glycerol 3-phosphate O-acyltransferase (n-C16:1), EC 2.3.1.51
   Hexadecenoyl-ACP + 1-hexadec-9-enoyl-sn-glycerol 3-phosphate => ACP + 1,2-dihexadec-9-enoyl-sn-glycerol 3-phosphate  (cytosol)

78. acyl-[acyl-carrier-protein] synthetase  (n-C18:1), EC 6.2.1.20
   ATP + H+ + ACP + octadecenoate => PPi + AMP + Octadecenoyl-ACP  (cytosol)

79. 1-octadec-7-enoyl-sn-glycerol 3-phosphate O-acyltransferase (n-C18:1), EC 2.3.1.51
   Octadecenoyl-ACP + 1-octadec-11-enoyl-sn-glycerol 3-phosphate <=> ACP + 1,2-dioctadec-11-enoyl-sn-glycerol 3-phosphate  (cytosol)

80. acyl-[acyl-carrier-protein] synthetase  (n-C8:0), EC 6.2.1.20
   ATP + H+ + octanoate + ACP <=> PPi + AMP + Octanoyl-ACP  (cytosol)

81. glycerol-3-phosphate acyltransferase (C14:1), EC 2.3.1.15
   Glycerol-3-phosphate + Tetradecenoyl-ACP <=> ACP + 1-tetradec-7-enoyl-sn-glycerol 3-phosphate  (cytosol)

82. glycerol-3-phosphate acyltransferase (C18:1), EC 2.3.1.15
   Glycerol-3-phosphate + Octadecenoyl-ACP <=> ACP + 1-octadec-11-enoyl-sn-glycerol 3-phosphate  (cytosol)

83. Lysophospholipase L1 (2-acylglycerophosphotidate, n-C18:1) (periplasm), EC 3.1.1.5
   H2O + 1-octadec-11-enoyl-sn-glycerol 3-phosphate => H+ + Glycerol-3-phosphate + octadecenoate  (cytosol)

84. G3POA_BS, EC 2.3.1.15
   Glycerol-3-phosphate + 0.1 Palmitoyl-CoA + 0.03 strcoa + 0.03 Myristoyl-CoA + 0.07 fa11coa + 0.17 fa12coa + 0.01 fa1coa + 0.2 fa3coa + 0.34 fa4coa + 0.05 fa6coa <=> CoA + 0.01 1ag3p_BS  (cytosol)

85. glycerol-3-phosphate O-acyltransferase, EC 2.3.1.15
   Glycerol-3-phosphate + 0.1 Palmitoyl-CoA + 0.03 strcoa + 0.03 Myristoyl-CoA + 0.07 Iso-C17:0 CoA + 0.17 Anteiso-C17:0 CoA + 0.01 Iso-C14:0 CoA + 0.2 Iso-C15:0 CoA + 0.34 Anteiso-C15:0 CoA + 0.05 Iso-C16:0 CoA <=> CoA + 0.01 1ag3p_BS  (cytosol)

86. glycerol-3-phosphate acyltransferase (C12:0), EC 2.3.1.15
   Glycerol-3-phosphate + Dodecanoyl-ACP => ACP + 1-dodecanoyl-sn-glycerol 3-phosphate  (cytosol)

87. Lysophospholipase L1 (2-acylglycerophosphotidate, n-C12:0) (periplasm), EC 3.1.1.5
   H2O + 1-dodecanoyl-sn-glycerol 3-phosphate => H+ + Glycerol-3-phosphate + ddca  (cytosol)

88. glycerol-3-phosphate acyltransferase (C14:0), EC 2.3.1.15
   Glycerol-3-phosphate + Myristoyl-ACP => ACP + 1-tetradecanoyl-sn-glycerol 3-phosphate  (cytosol)

89. Lysophospholipase L1 (2-acylglycerophosphotidate, n-C14:0) (periplasm), EC 3.1.1.5
   H2O + 1-tetradecanoyl-sn-glycerol 3-phosphate => H+ + Glycerol-3-phosphate + Myristic acid  (cytosol)

90. glycerol-3-phosphate acyltransferase (C16:0), EC 2.3.1.15
   Glycerol-3-phosphate + Palmitoyl-ACP => ACP + 1-hexadecanoyl-sn-glycerol 3-phosphate  (cytosol)

91. Lysophospholipase L1 (2-acylglycerophosphotidate, n-C16:0) (periplasm), EC 3.1.1.5
   H2O + 1-hexadecanoyl-sn-glycerol 3-phosphate => H+ + Glycerol-3-phosphate + Palmitate  (cytosol)

92. glycerol-3-phosphate acyltransferase (C16:1), EC 2.3.1.15
   Glycerol-3-phosphate + Hexadecenoyl-ACP => ACP + 1-hexadec-9-enoyl-sn-glycerol 3-phosphate  (cytosol)

93. Lysophospholipase L1 (2-acylglycerophosphotidate, n-C16:1) (periplasm), EC 3.1.1.5
   H2O + 1-hexadec-9-enoyl-sn-glycerol 3-phosphate => H+ + Glycerol-3-phosphate + hexadecenoate  (cytosol)

94. glycerol-3-phosphate acyltransferase (C18:0), EC 2.3.1.15
   Glycerol-3-phosphate + Octadecanoyl-ACP => ACP + 1-octadecanoyl-sn-glycerol 3-phosphate  (cytosol)

95. 1-octadecanoyl-sn-glycerol 3-phosphate O-acyltransferase (n-C18:0), EC 2.3.1.51
   Octadecanoyl-ACP + 1-octadecanoyl-sn-glycerol 3-phosphate => ACP + 1,2-dioctadecanoyl-sn-glycerol 3-phosphate  (cytosol)

96. CDP-diacylglycerol synthetase (n-C18:0), EC 2.7.7.41
   CTP + 1,2-dioctadecanoyl-sn-glycerol 3-phosphate <=> PPi + CDP-1,2-dioctadecanoylglycerol  (cytosol)

97. Phosphatidylglycerol synthase (n-C18:0), EC 2.7.8.5
   Glycerol-3-phosphate + CDP-1,2-dioctadecanoylglycerol <=> CMP + Phosphatidylglycerophosphate dioctadecanoyl  (cytosol)

98. Phosphatidylserine syntase (n-C18:0), EC 2.7.8.8
   L-Serine + CDP-1,2-dioctadecanoylglycerol => CMP + H+ + phosphatidylserine dioctadecanoyl  (cytosol)

99. Phosphatidylserine decarboxylase (n-C18:0), EC 4.1.1.65
   2 H+ + phosphatidylserine dioctadecanoyl <=> CO2 + phosphatidylethanolamine dioctadecanoyl  (cytosol)

100. Phospholipase A1 (phosphatidylethanolamine, n-C18:0) (periplasm), EC 3.1.1.32
   H2O + phosphatidylethanolamine dioctadecanoyl => H+ + ocdca + 2-Acyl-sn-glycero-3-phosphoethanolamine (n-C18:0)  (cytosol)

101. 2-acyl-glycerophospho-ethanolamine acyltransferase (n-C18:0), EC 2.3.1.40
   ATP + H+ + ocdca + 2-Acyl-sn-glycero-3-phosphoethanolamine (n-C18:0) => PPi + AMP + phosphatidylethanolamine dioctadecanoyl  (cytosol)

102. Phospholipase A2 (phosphatidylethanolamine, n-C18:0) (periplasm), EC 3.1.1.4
   H2O + phosphatidylethanolamine dioctadecanoyl <=> 3 H+ + ocdca + L-2-Lysophosphatidylethanolamine  (cytosol)

103. 2-acyl-glycerophospho-glycerol acyltransferase (n-C18:0), EC 2.3.1.40
   ATP + H+ + ocdca + 2-Acyl-sn-glycero-3-phosphoglycerol octadecanoyl => PPi + AMP + Phosphatidylglycerol dioctadecanoyl  (cytosol)

104. Phospholipase A1 (phosphatidylglycerol, n-C18:0) (periplasm), EC 3.1.1.32
   H2O + Phosphatidylglycerol dioctadecanoyl => H+ + ocdca + 2-Acyl-sn-glycero-3-phosphoglycerol octadecanoyl  (cytosol)

105. fatty-acid-CoA ligase (octadecanoate transport via vectoral Co-A coupling), EC 6.2.1.3
   ATP + CoA + H+ + ocdca => PPi + AMP + strcoa  (cytosol)

106. stearoyl-1-acylglycerol-3-phosphate O-acyltransferase, EC 2.3.1.51
   strcoa + 1-octadecanoyl-sn-glycerol 3-phosphate => CoA + 1,2-dioctadecanoyl-sn-glycerol 3-phosphate  (cytosol)

107. Phospholipase A1 (phosphatidate, n-C18:0) (periplasm), EC 3.1.1.32
   H2O + 1,2-dioctadecanoyl-sn-glycerol 3-phosphate => H+ + ocdca + 2-octadecanoyl-sn-glycerol 3-phosphate  (cytosol)

108. Lysophospholipase L2 (2-acylglycerophosphotidate, n-C18:0), EC 3.1.1.5
   H2O + 2-octadecanoyl-sn-glycerol 3-phosphate => H+ + Glycerol-3-phosphate + ocdca  (cytosol)

109. Phosphatidylglycerol synthase (n-C14:0), EC 2.7.8.5
   Glycerol-3-phosphate + CDP-1,2-ditetradecanoylglycerol <=> CMP + Phosphatidylglycerophosphate ditetradecanoyl  (cytosol)

110. Phosphatidylglycerol synthase (n-C14:1), EC 2.7.8.5
   Glycerol-3-phosphate + CDP-1,2-ditetradec-7-enoylglycerol <=> CMP + Phosphatidylglycerophosphate ditetradec-7-enoyl  (cytosol)

111. Phosphatidylglycerol synthase (n-C16:0), EC 2.7.8.5
   Glycerol-3-phosphate + CDP-1,2-dihexadecanoylglycerol => CMP + Phosphatidylglycerophosphate dihexadecanoyl  (cytosol)

112. Phosphatidylglycerol synthase (n-C16:1), EC 2.7.8.5
   Glycerol-3-phosphate + CDP-1,2-dihexadec-9-enoylglycerol <=> CMP + Phosphatidylglycerophosphate dihexadec-9-enoyl  (cytosol)

113. Phosphatidylglycerol synthase (n-C18:1), EC 2.7.8.5
   Glycerol-3-phosphate + CDP-1,2-dioctadec-11-enoylglycerol <=> CMP + Phosphatidylglycerophosphate dioctadec-11-enoyl  (cytosol)

114. palmitoyl-glycerol-3-phosphate O-acyltransferase, EC 2.3.1.15
   Glycerol-3-phosphate + Palmitoyl-CoA => CoA + 1-hexadecanoyl-sn-glycerol 3-phosphate  (cytosol)

115. palmitoyl-1-acylglycerol-3-phosphate O-acyltransferase, EC 2.3.1.51
   Palmitoyl-CoA + 1-hexadecanoyl-sn-glycerol 3-phosphate => CoA + 1,2-dihexadecanoyl-sn-glycerol 3-phosphate  (cytosol)

116. CDP-diacylglycerol synthetase (n-C16:0), EC 2.7.7.41
   CTP + 1,2-dihexadecanoyl-sn-glycerol 3-phosphate <=> PPi + CDP-1,2-dihexadecanoylglycerol  (cytosol)

117. Phosphatidylserine syntase (n-C16:0), EC 2.7.8.8
   L-Serine + CDP-1,2-dihexadecanoylglycerol => CMP + H+ + phosphatidylserine dihexadecanoyl  (cytosol)

118. Phosphatidylserine decarboxylase (n-C16:0), EC 4.1.1.65
   2 H+ + phosphatidylserine dihexadecanoyl <=> CO2 + phosphatidylethanolamine dihexadecanoyl  (cytosol)

119. Phospholipase A1 (phosphatidylethanolamine, n-C16:0) (periplasm), EC 3.1.1.32
   H2O + phosphatidylethanolamine dihexadecanoyl => H+ + Palmitate + 2-Acyl-sn-glycero-3-phosphoethanolamine (n-C16:0)  (cytosol)

120. 2-acyl-glycerophospho-ethanolamine acyltransferase (n-C16:0), EC 2.3.1.40
   ATP + H+ + Palmitate + 2-Acyl-sn-glycero-3-phosphoethanolamine (n-C16:0) => PPi + AMP + phosphatidylethanolamine dihexadecanoyl  (cytosol)

121. Phospholipase A2 (phosphatidylethanolamine, n-C16:0) (periplasm), EC 3.1.1.4
   H2O + phosphatidylethanolamine dihexadecanoyl => H+ + Palmitate + 1-Acyl-sn-glycero-3-phosphoethanolamine hexadecanoyl  (cytosol)

122. 2-acyl-glycerophospho-glycerol acyltransferase (n-C16:0), EC 2.3.1.40
   ATP + H+ + Palmitate + 2-Acyl-sn-glycero-3-phosphoglycerol hexadecanoyl => PPi + AMP + Phosphatidylglycerol dihexadecanoyl  (cytosol)

123. Phospholipase A1 (phosphatidylglycerol, n-C16:0) (periplasm), EC 3.1.1.32
   H2O + Phosphatidylglycerol dihexadecanoyl => H+ + Palmitate + 2-Acyl-sn-glycero-3-phosphoglycerol hexadecanoyl  (cytosol)

124. Lysophospholipase L2 (2-acylglycerophosphoglycerol, n-C16:0), EC 3.1.1.5
   H2O + 2-Acyl-sn-glycero-3-phosphoglycerol hexadecanoyl => H+ + Palmitate + Glycerophosphoglycerol  (cytosol)

125. Glycerophosphodiester phosphodiesterase (Glycerophosphoglycerol), EC 3.1.4.46
   H2O + Glycerophosphoglycerol => Glycerol-3-phosphate + Glycerol  (cytosol)

126. myristoyl-glycerol-3-phosphate O-acyltransferase, EC 2.3.1.15
   Glycerol-3-phosphate + Myristoyl-CoA => CoA + 1-tetradecanoyl-sn-glycerol 3-phosphate  (cytosol)

127. myristoyl-1-acylglycerol-3-phosphate O-acyltransferase, EC 2.3.1.51
   Myristoyl-CoA + 1-tetradecanoyl-sn-glycerol 3-phosphate => CoA + 1,2-ditetradecanoyl-sn-glycerol 3-phosphate  (cytosol)

128. CDP-diacylglycerol synthetase (n-C14:0), EC 2.7.7.41
   CTP + 1,2-ditetradecanoyl-sn-glycerol 3-phosphate <=> PPi + CDP-1,2-ditetradecanoylglycerol  (cytosol)

129. Phosphatidylserine syntase (n-C14:0), EC 2.7.8.8
   L-Serine + CDP-1,2-ditetradecanoylglycerol => CMP + H+ + phosphatidylserine ditetradecanoyl  (cytosol)

130. Phosphatidylserine decarboxylase (n-C14:0), EC 4.1.1.65
   2 H+ + phosphatidylserine ditetradecanoyl <=> CO2 + phosphatidylethanolamine ditetradecanoyl  (cytosol)

131. Phospholipase A1 (phosphatidylethanolamine, n-C14:0) (periplasm), EC 3.1.1.32
   H2O + phosphatidylethanolamine ditetradecanoyl => H+ + Myristic acid + 2-Acyl-sn-glycero-3-phosphoethanolamine tetradecanoyl  (cytosol)

132. 2-acyl-glycerophospho-ethanolamine acyltransferase (n-C14:0), EC 2.3.1.40
   ATP + H+ + Myristic acid + 2-Acyl-sn-glycero-3-phosphoethanolamine tetradecanoyl => PPi + AMP + phosphatidylethanolamine ditetradecanoyl  (cytosol)

133. Phospholipase A2 (phosphatidylethanolamine, n-C14:0) (periplasm), EC 3.1.1.4
   H2O + phosphatidylethanolamine ditetradecanoyl => H+ + Myristic acid + 1-Acyl-sn-glycero-3-phosphoethanolamine tetradecanoyl  (cytosol)

134. 2-acyl-glycerophospho-glycerol acyltransferase (n-C14:0), EC 2.3.1.40
   ATP + H+ + Myristic acid + 2-Acyl-sn-glycero-3-phosphoglycerol tetradecanoyl => PPi + AMP + Phosphatidylglycerol ditetradecanoyl  (cytosol)

135. Phospholipase A1 (phosphatidylglycerol, n-C14:0) (periplasm), EC 3.1.1.32
   H2O + Phosphatidylglycerol ditetradecanoyl => H+ + Myristic acid + 2-Acyl-sn-glycero-3-phosphoglycerol tetradecanoyl  (cytosol)

136. Lysophospholipase L2 (2-acylglycerophosphoglycerol, n-C14:0), EC 3.1.1.5
   H2O + 2-Acyl-sn-glycero-3-phosphoglycerol tetradecanoyl => H+ + Glycerophosphoglycerol + Myristic acid  (cytosol)

137. Phospholipase A2 (phosphatidylglycerol, n-C14:0) (periplasm), EC 3.1.1.4
   H2O + Phosphatidylglycerol ditetradecanoyl => H+ + Myristic acid + 1-Acyl-sn-glycero-3-phosphoglycerol tetradecanoyl  (cytosol)

138. Lysophospholipase L1 (2-acylglycerophosphoglycerol, n-C14:0) (periplasm), EC 3.1.1.5
   H2O + 1-Acyl-sn-glycero-3-phosphoglycerol tetradecanoyl => H+ + Glycerophosphoglycerol + Myristic acid  (cytosol)

139. Lysophospholipase L1 (2-acylglycerophosphoethanolamine, n-C14:0) (periplasm), EC 3.1.1.5
   H2O + 1-Acyl-sn-glycero-3-phosphoethanolamine tetradecanoyl => H+ + Glycerophosphoethanolamine + Myristic acid  (cytosol)

140. Lysophospholipase L2 (2-acylglycerophosphoethanolamine, n-C14:0), EC 3.1.1.5
   H2O + 2-Acyl-sn-glycero-3-phosphoethanolamine tetradecanoyl => H+ + Glycerophosphoethanolamine + Myristic acid  (cytosol)

141. Phospholipase A1 (phosphatidate, n-C14:0) (periplasm), EC 3.1.1.32
   H2O + 1,2-ditetradecanoyl-sn-glycerol 3-phosphate => H+ + Myristic acid + 2-tetradecanoyl-sn-glycerol 3-phosphate  (cytosol)

142. Lysophospholipase L2 (2-acylglycerophosphotidate, n-C14:0), EC 3.1.1.5
   H2O + 2-tetradecanoyl-sn-glycerol 3-phosphate => H+ + Glycerol-3-phosphate + Myristic acid  (cytosol)

143. isoheptadecanoyl-glycerol-3-phosphate O-acyltransferase, EC 2.3.1.15
   Glycerol-3-phosphate + fa11coa => CoA + 1-isoheptadecanoyl-sn-glycerol 3-phosphate  (cytosol)

144. isoheptadecanoyl-1-acylglycerol-3-phosphate O-acyltransferase, EC 2.3.1.51
   fa11coa + 1-isoheptadecanoyl-sn-glycerol 3-phosphate => CoA + 1,2-diisoheptadecanoyl-sn-glycerol 3-phosphate  (cytosol)

145. isoheptadecanoyl-phosphatidate cytidylyltransferase, EC 2.7.7.41
   CTP + 1,2-diisoheptadecanoyl-sn-glycerol 3-phosphate <=> PPi + CDP-1,2-diisoheptadecanoylglycerol  (cytosol)

146. isoheptadecanoyl-CDPdiacylglycerol-serine O-phosphatidyltransferase, EC 2.7.8.8
   L-Serine + CDP-1,2-diisoheptadecanoylglycerol => CMP + H+ + Diisoheptadecanoylphosphatidylserine  (cytosol)

147. isoheptadecanoyl-CDPdiacylglycerol:sn-glycerol-3-phosphate 3-phosphatidyltransferase, EC 2.7.8.5
   Glycerol-3-phosphate + CDP-1,2-diisoheptadecanoylglycerol => CMP + Diisoheptadecanoylphosphatidylglycerophosphate  (cytosol)

148. anteisoheptadecanoyl-glycerol-3-phosphate O-acyltransferase, EC 2.3.1.15
   Glycerol-3-phosphate + fa12coa => CoA + 1-anteisoheptadecanoyl-sn-glycerol 3-phosphate  (cytosol)

149. anteisoheptadecanoyl-1-acylglycerol-3-phosphate O-acyltransferase, EC 2.3.1.51
   fa12coa + 1-anteisoheptadecanoyl-sn-glycerol 3-phosphate => CoA + 1,2-dianteisoheptadecanoyl-sn-glycerol 3-phosphate  (cytosol)

150. anteisoheptadecanoyl-phosphatidate cytidylyltransferase, EC 2.7.7.41
   CTP + 1,2-dianteisoheptadecanoyl-sn-glycerol 3-phosphate <=> PPi + CDP-1,2-dianteisoheptadecanoylglycerol  (cytosol)

151. anteisoheptadecanoyl-CDPdiacylglycerol-serine O-phosphatidyltransferase, EC 2.7.8.8
   L-Serine + CDP-1,2-dianteisoheptadecanoylglycerol => CMP + H+ + Dianteisoheptadecanoylphosphatidylserine  (cytosol)

152. anteisoheptadecanoyl-CDPdiacylglycerol:sn-glycerol-3-phosphate 3-phosphatidyltransferase, EC 2.7.8.5
   Glycerol-3-phosphate + CDP-1,2-dianteisoheptadecanoylglycerol => CMP + Dianteisoheptadecanoylphosphatidylglycerophosphate  (cytosol)

153. isotetradecanoyl-glycerol-3-phosphate O-acyltransferase, EC 2.3.1.15
   Glycerol-3-phosphate + fa1coa => CoA + 1-isotetradecanoyl-sn-glycerol 3-phosphate  (cytosol)

154. isotetradecanoyl-1-acylglycerol-3-phosphate O-acyltransferase, EC 2.3.1.51
   fa1coa + 1-isotetradecanoyl-sn-glycerol 3-phosphate => CoA + 1,2-diisotetradecanoyl-sn-glycerol 3-phosphate  (cytosol)

155. isotetradecanoyl-phosphatidate cytidylyltransferase, EC 2.7.7.41
   CTP + 1,2-diisotetradecanoyl-sn-glycerol 3-phosphate <=> PPi + CDP-1,2-diisotetradecanoylglycerol  (cytosol)

156. isotetradecanoyl-CDPdiacylglycerol-serine O-phosphatidyltransferase, EC 2.7.8.8
   L-Serine + CDP-1,2-diisotetradecanoylglycerol => CMP + H+ + Diisotetradecanoylphosphatidylserine  (cytosol)

157. isotetradecanoyl-CDPdiacylglycerol:sn-glycerol-3-phosphate 3-phosphatidyltransferase, EC 2.7.8.5
   Glycerol-3-phosphate + CDP-1,2-diisotetradecanoylglycerol => CMP + Diisotetradecanoylphosphatidylglycerophosphate  (cytosol)

158. isopentadecanoyl-glycerol-3-phosphate O-acyltransferase, EC 2.3.1.15
   Glycerol-3-phosphate + fa3coa => CoA + 1-isopentadecanoyl-sn-glycerol 3-phosphate  (cytosol)

159. isopentadecanoyl-1-acylglycerol-3-phosphate O-acyltransferase, EC 2.3.1.51
   fa3coa + 1-isopentadecanoyl-sn-glycerol 3-phosphate => CoA + 1,2-diisopentadecanoyl-sn-glycerol 3-phosphate  (cytosol)

160. isopentadecanoyl-phosphatidate cytidylyltransferase, EC 2.7.7.41
   CTP + 1,2-diisopentadecanoyl-sn-glycerol 3-phosphate <=> PPi + CDP-1,2-diisopentadecanoylglycerol  (cytosol)

161. isopentadecanoyl-CDPdiacylglycerol-serine O-phosphatidyltransferase, EC 2.7.8.8
   L-Serine + CDP-1,2-diisopentadecanoylglycerol => CMP + H+ + Diisopentadecanoylphosphatidylserine  (cytosol)

162. isopentadecanoyl-CDPdiacylglycerol:sn-glycerol-3-phosphate 3-phosphatidyltransferase, EC 2.7.8.5
   Glycerol-3-phosphate + CDP-1,2-diisopentadecanoylglycerol => CMP + Diisopentadecanoylphosphatidylglycerophosphate  (cytosol)

163. anteisopentadecanoyl-glycerol-3-phosphate O-acyltransferase, EC 2.3.1.15
   Glycerol-3-phosphate + fa4coa => CoA + 1-anteisopentadecanoyl-sn-glycerol 3-phosphate  (cytosol)

164. anteisopentadecanoyl-1-acylglycerol-3-phosphate O-acyltransferase, EC 2.3.1.51
   fa4coa + 1-anteisopentadecanoyl-sn-glycerol 3-phosphate => CoA + 1,2-dianteisopentadecanoyl-sn-glycerol 3-phosphate  (cytosol)